Organism: Tamaricihabitans halophyticus. Proteins placed by automatic annotation (unreviewed entries).

Other members. Genes: EV191_10129 (A0A4R2R341)

Pathway: dTDP-L-rhamnose biosynthesis (carbohydrate biosynthesis) in Tamaricihabitans halophyticus.
